One subsystem of EMBL GEMs Aestuariivita atlantica 22II S11 z3, a genome-scale metabolic model of Aestuariivita atlantica 22II S11 z3: 3 reactions and 5 genes.
The model file names no subsystems; reactions are grouped by the subsystem or pathway that their identifiers have in BiGG, VMH, KEGG or MetaCyc, so a group may be only a fragment of its pathway.

1. D Fructose 1 phosphate D glyceraldehyde 3 phosphate lyase, EC 4.1.2.13
   D-Fructose 1-phosphate <-> Dihydroxyacetone phosphate + D-Glyceraldehyde  (cytosol)
   Genes: WP_050532232.1

2. Mannose 1 phosphate guanylyltransferase, EC 2.7.7.13
   GTP + H+ + D-Mannose 1-phosphate -> GDP-D-mannose + Diphosphate  (cytosol)
   Genes: WP_050530857.1 or WP_082176259.1

3. D sorbitol dehydrogenase  D fructose producing, EC 1.1.1.15
   Nicotinamide adenine dinucleotide + D-Sorbitol -> D-Fructose + H+ + Nicotinamide adenine dinucleotide - reduced  (cytosol)
   Genes: WP_050530634.1 or WP_050531547.1

Subsystem: Fructose and mannose metabolism